Fatty acid biosynthesis in Rubellimicrobium rubrum

Class: Lipid metabolism. Proteins placed by automatic annotation (unreviewed entries).

Member: enoyl-[acyl-carrier-protein] reductase (NADH) (EC 1.3.1.9). Genes: fabI (FHG66_19825, A0A5C4MKZ2), FHG66_12405 (A0A5C4MUD0)
  a 2,3-saturated acyl-[ACP] + NAD(+) = a (2E)-enoyl-[ACP] + NADH + H(+) [RHEA:10240]
Member: beta-ketoacyl-[acyl-carrier-protein] synthase III (EC 2.3.1.180). Genes: fabH (FHG66_00135, A0A5C4N4Y1)
  malonyl-[ACP] + acetyl-CoA + H(+) = 3-oxobutanoyl-[ACP] + CO2 + CoA [RHEA:12080]
Member: 3-hydroxyacyl-[acyl-carrier-protein] dehydratase (EC 4.2.1.59). Genes: fabA (FHG66_12395, A0A5C4MVE2)
  a (3R)-hydroxyacyl-[ACP] = a (2E)-enoyl-[ACP] + H2O [RHEA:13097]
Member: 3-oxoacyl-[acyl-carrier-protein] reductase (EC 1.1.1.100). Genes: fabG (FHG66_00510, A0A5C4N965)
  a (3R)-hydroxyacyl-[ACP] + NADP(+) = a 3-oxoacyl-[ACP] + NADPH + H(+) [RHEA:17397]
Member: beta-ketoacyl-[acyl-carrier-protein] synthase I (EC 2.3.1.41); beta-ketoacyl-[acyl-carrier-protein] synthase II (EC 2.3.1.179). Genes: fabF (FHG66_00500, A0A5C4N7Z7)
  a fatty acyl-[ACP] + malonyl-[ACP] + H(+) = a 3-oxoacyl-[ACP] + holo-[ACP] + CO2 [RHEA:22836]
  (9Z)-hexadecenoyl-[ACP] + malonyl-[ACP] + H(+) = 3-oxo-(11Z)-octadecenoyl-[ACP] + holo-[ACP] + CO2 [RHEA:55040]
Other members. Genes: accB (FHG66_00975, A0A5C4N5H8), acpP (FHG66_00505, A0A5C4N6Z1)
